Organism: Azospirillum thermophilum. Proteins placed by automatic annotation (unreviewed entries).

Member: cellulose synthase (UDP-forming) (EC 2.4.1.12). Genes: bcsA (DEW08_19595, A0A2S2CV96)
  [(1->4)-beta-D-glucosyl](n) + UDP-alpha-D-glucose = [(1->4)-beta-D-glucosyl](n+1) + UDP + H(+) [RHEA:19929]
Other members. Genes: DEW08_19590 (A0A2S2CV03)

Pathway: bacterial cellulose biosynthesis (glycan metabolism) in Azospirillum thermophilum.
